Vesicle trafficking > post-Golgi trafficking > target membrane fusion > membrane fusion complexes > Qc-type SNARE components > SYP5-group component
Sorghum bicolor, MapMan bin assignment (PLAZA 5.0)

Identifier: 22.3.5.1.4.1
Parent bin: Vesicle trafficking > post-Golgi trafficking > target membrane fusion > membrane fusion complexes > Qc-type SNARE components

Genes assigned to this bin (2):
- LOC110436404 (syntaxin-52-like)
- LOC8077973 (syntaxin-52)
